Isopentenyl diphosphate biosynthesis via DXP pathway in Mycolicibacterium neworleansense

Class: Isoprenoid biosynthesis. Proteins placed by automatic annotation (unreviewed entries).

Sub-pathway: isopentenyl diphosphate from 1-deoxy-D-xylulose 5-phosphate
Step 1 of 6: 1-deoxy-D-xylulose-5-phosphate reductoisomerase (EC 1.1.1.267). Genes: dxr (BN2156_01879, A0A0H5RMN2)
  2-C-methyl-D-erythritol 4-phosphate + NADP(+) = 1-deoxy-D-xylulose 5-phosphate + NADPH + H(+) [RHEA:13717]
Step 2 of 6: 2-C-methyl-D-erythritol 4-phosphate cytidylyltransferase (EC 2.7.7.60). Genes: ispD (BN2156_06059, A0A0H5SCA2)
  2-C-methyl-D-erythritol 4-phosphate + CTP + H(+) = 4-CDP-2-C-methyl-D-erythritol + diphosphate [RHEA:13429]
Step 3 of 6: 4-(cytidine 5'-diphospho)-2-C-methyl-D-erythritol kinase (EC 2.7.1.148). Genes: ispE (BN2156_05379, A0A0H5RXC4)
  4-CDP-2-C-methyl-D-erythritol + ATP = 4-CDP-2-C-methyl-D-erythritol 2-phosphate + ADP + H(+) [RHEA:18437]
Step 4 of 6: 2-C-methyl-D-erythritol 2,4-cyclodiphosphate synthase (EC 4.6.1.12). Genes: ispF (BN2156_06058, A0A0H5RYV1)
  4-CDP-2-C-methyl-D-erythritol 2-phosphate = 2-C-methyl-D-erythritol 2,4-cyclic diphosphate + CMP [RHEA:23864]
Step 5 of 6: (E)-4-hydroxy-3-methylbut-2-enyl-diphosphate synthase (flavodoxin) (EC 1.17.7.3). Genes: ispG (BN2156_01877, A0A0H5S1V7)
  (2E)-4-hydroxy-3-methylbut-2-enyl diphosphate + oxidized [flavodoxin] + H2O + 2 H(+) = 2-C-methyl-D-erythritol 2,4-cyclic diphosphate + reduced [flavodoxin] [RHEA:43604]
Step 6 of 6: 4-hydroxy-3-methylbut-2-enyl diphosphate reductase (EC 1.17.7.4). Genes: ispH (BN2156_05195, A0A0H5SAD5)
  dimethylallyl diphosphate + 2 oxidized [2Fe-2S]-[ferredoxin] + H2O = (2E)-4-hydroxy-3-methylbut-2-enyl diphosphate + 2 reduced [2Fe-2S]-[ferredoxin] + 2 H(+) [RHEA:24825]
  isopentenyl diphosphate + 2 oxidized [2Fe-2S]-[ferredoxin] + H2O = (2E)-4-hydroxy-3-methylbut-2-enyl diphosphate + 2 reduced [2Fe-2S]-[ferredoxin] + 2 H(+) [RHEA:24488]
